EMBL GEMs Pseudoalteromonas byunsanensis JCM 12483: Methionine Metabolism
Organism: Pseudoalteromonas byunsanensis JCM 12483
14 reactions and 16 genes.
The model file names no subsystems; reactions are grouped by the subsystem or pathway that their identifiers have in BiGG, VMH, KEGG or MetaCyc, so a group may be only a fragment of its pathway.

- L-Homoserine + Succinyl-CoA -> CoA + O-Succinyl-L-homoserine in the cytosol. Homoserine O-succinyltransferase (EC 2.3.1.46), encoded by WP_070992290.1.
- L-Cysteine + O-Succinyl-L-homoserine -> L-Cystathionine + H+ + Succinate in the cytosol. O-succinylhomoserine lyase (L-cysteine) (EC 2.5.1.48), encoded by WP_070991177.1.
- L-Cystathionine + H2O -> L-Homocysteine + Ammonium + Pyruvate in the cytosol. Cystathionine b-lyase (EC 4.4.1.8), encoded by WP_070991563.1.
- L-Homocysteine + L-Serine -> L-Cystathionine + H2O in the cytosol. Cystathionine beta synthase (EC 4.2.1.22), encoded by WP_070990219.1.
- 5-Methyltetrahydrofolate + L-Homocysteine -> H+ + L-Methionine + 5,6,7,8-Tetrahydrofolate in the cytosol. Methionine synthase (EC 2.1.1.13), encoded by WP_070992288.1 or WP_070992289.1 or WP_070992546.1.
- ATP + H2O + L-Methionine -> S-Adenosyl-L-methionine + Phosphate + Diphosphate in the cytosol. Methionine adenosyltransferase (EC 2.5.1.6), encoded by WP_070991734.1.
- S-Adenosyl-L-methionine + Cytosine <-> S-Adenosyl-L-homocysteine + H+ + 5-Methylcytosine in the cytosol. Cytosine 5 methyltransferase (EC 2.1.1.37), encoded by WP_070993504.1.
- S-Adenosyl-L-homocysteine + H2O -> Adenine + S-Ribosyl-L-homocysteine in the cytosol. S-adenosylhomocysteine nucleosidase (EC 3.2.2.9), encoded by WP_070992973.1 or WP_070993358.1.
- H2O + L-Methionine -> 2-Oxobutanoate + Ammonium + Methanethiol in the cytosol. Methionine g lyase (EC 4.4.1.11), encoded by WP_070993117.1.
- Hydrogen peroxide + L-Methionine -> H2O + L-Methionine Sulfoxide in the cytosol. Methionine oxidation (spontaneous), spontaneous (no gene).
- L-Methionine Sulfoxide + Reduced thioredoxin -> H2O + L-Methionine + Oxidized thioredoxin in the cytosol. L-methionine-S-oxide reductase (EC 1.8.4.14), encoded by WP_070990310.1 or WP_070991034.1 or (WP_070989423.1 and WP_070990310.1).
- Hydrogen peroxide + L-Methionine -> H2O + L-methionine-R-sulfoxide in the cytosol. Methionine oxidation 2 (spontaneous), spontaneous (no gene).
- L-methionine-R-sulfoxide + Reduced thioredoxin -> H2O + L-Methionine + Oxidized thioredoxin in the cytosol. L-methionine-R-sulfoxide reductase (EC 1.8.4.14), encoded by WP_070990310.1 or (WP_070989423.1 and WP_070993162.1).
- 5-Methyltetrahydrofolate + L-Homocysteine -> L-Methionine + 5,6,7,8-Tetrahydrofolate in the cytosol. METS (EC 2.1.1.13), encoded by WP_070992288.1 or WP_070992546.1.

Genes: WP_070992973.1, WP_070993358.1, WP_070991563.1, WP_070990219.1, WP_070993504.1, WP_070992290.1, WP_070991734.1, WP_070993117.1, WP_070992288.1, WP_070992289.1, WP_070992546.1, WP_070990310.1, WP_070991034.1, WP_070989423.1, WP_070993162.1, WP_070991177.1